Chromatin organisation > nucleosome remodeling > SWR1 chromatin remodeling complex
Selaginella moellendorffii, MapMan bin assignment (PLAZA 5.0)

Identifier: 12.4.4
Parent bin: Chromatin organisation > nucleosome remodeling
Child terms with annotated genes: Chromatin organisation > nucleosome remodeling > SWR1 chromatin remodeling complex > component SWC2 (1); Chromatin organisation > nucleosome remodeling > SWR1 chromatin remodeling complex > component SWC6 (1); Chromatin organisation > nucleosome remodeling > SWR1 chromatin remodeling complex > component ARP6 (1); Chromatin organisation > nucleosome remodeling > SWR1 chromatin remodeling complex > helicase component RVB (2); Chromatin organisation > nucleosome remodeling > SWR1 chromatin remodeling complex > SWR1/NuA4-complexes shared module (3)

Chromatin organisation > nucleosome remodeling > SWR1 chromatin remodeling complex > component SWC2 (1):
SMO165G0047

Chromatin organisation > nucleosome remodeling > SWR1 chromatin remodeling complex > component SWC6 (1):
- SMO134G0149

Chromatin organisation > nucleosome remodeling > SWR1 chromatin remodeling complex > component ARP6 (1):
SMO228G0125

Chromatin organisation > nucleosome remodeling > SWR1 chromatin remodeling complex > helicase component RVB (2):
- SMO351G0419
- SMO356G0332

Chromatin organisation > nucleosome remodeling > SWR1 chromatin remodeling complex > SWR1/NuA4-complexes shared module (3):
SMO143G0294, SMO244G0096, SMO347G0056
